A KEGG organism pathway
Organism: Thiomicrolovo zhangzhouensis (Prokaryotes > Bacteria > Campylobacterota > Thiomicrolovo)
Projected from a reference pathway through KEGG orthologs, so not all of it need apply to this organism.
Only part of this genome's gene assignments is listed here.

Genes
petA (WCX18_01875): ubiquinol-cytochrome c reductase iron-sulfur subunit [K00411; EC 7.1.1.8]

The pathway described above: Efferocytosis - Thiomicrolovo zhangzhouensis
KEGG pathway tzh04148
Class: Cellular Processes > Transport and catabolism
